Geobacter sp. DSM 9736

Carbohydrate-active enzymes of this genome, by CAZy family (locus or protein name [GenBank protein]).
Taxonomy ID: 1277350
Lineage: cellular organisms; Bacteria; Pseudomonadati; Thermodesulfobacteriota; Desulfuromonadia; Geobacterales; Geobacteraceae; Geobacter; unclassified Geobacter
Glycoside Hydrolases (GH) in 23 proteins; GlycosylTransferases (GT) in 70 proteins; Carbohydrate Esterases (CE) in 2 proteins; Carbohydrate-Binding Modules (CBM) in 11 proteins

GH1
  SAMN06269301_2995 [SNB47505.1]
GH2
  SAMN06269301_2999 [SNB47509.1]
GH13
  SAMN06269301_2832 [SNB47351.1]
  SAMN06269301_3584 [SNB48088.1]
  SAMN06269301_2833 [SNB47352.1]
  SAMN06269301_0608 [SNB45205.1]
  SAMN06269301_2830 [SNB47349.1]
GH15
  SAMN06269301_2607 [SNB47131.1]
GH23
  SAMN06269301_1287 [SNB45858.1]
  SAMN06269301_1279 [SNB45850.1]
  SAMN06269301_3115 [SNB47624.1]
GH23+CBM50+CBM50
  SAMN06269301_2169 [SNB46699.1]
GH39
  SAMN06269301_0370 [SNB44977.1]
GH57
  SAMN06269301_3206 [SNB47714.1]
GH65
  SAMN06269301_2351 [SNB46880.1]
GH77
  SAMN06269301_1898 [SNB46437.1]
GH133
  SAMN06269301_2335 [SNB46864.1]
GH171
  SAMN06269301_0713 [SNB45306.1]
GHnc
  SAMN06269301_2831 [SNB47350.1]
  SAMN06269301_0959 [SNB45541.1]
GT2
  SAMN06269301_2105 [SNB46637.1]
  SAMN06269301_2064 [SNB46596.1]
  SAMN06269301_0419 [SNB45025.1]
  SAMN06269301_2073 [SNB46605.1]
  SAMN06269301_2077 [SNB46609.1]
  SAMN06269301_3016 [SNB47526.1]
  SAMN06269301_2116 [SNB46648.1]
  SAMN06269301_1575 [SNB46131.1]
  SAMN06269301_2076 [SNB46608.1]
  SAMN06269301_0435 [SNB45040.1]
  SAMN06269301_0418 [SNB45024.1]
  SAMN06269301_2081 [SNB46613.1]
  SAMN06269301_3620 [SNB48124.1]
  SAMN06269301_2123 [SNB46655.1]
  SAMN06269301_1260 [SNB45831.1]
  SAMN06269301_2092 [SNB46624.1]
  SAMN06269301_0417 [SNB45023.1]
  SAMN06269301_2067 [SNB46599.1]
  SAMN06269301_3462 [SNB47968.1]
  SAMN06269301_3617 [SNB48121.1]
  SAMN06269301_3440 [SNB47946.1]
  SAMN06269301_0292 [SNB44902.1]
  SAMN06269301_0677 [SNB45270.1]
  SAMN06269301_0075 [SNB44688.1]
  SAMN06269301_2086 [SNB46618.1]
  SAMN06269301_3616 [SNB48120.1]
  SAMN06269301_2078 [SNB46610.1]
  SAMN06269301_1574 [SNB46130.1]
GT2+GT2+GT2
  SAMN06269301_2490 [SNB47016.1]
GT4
  SAMN06269301_3460 [SNB47966.1]
  SAMN06269301_3459 [SNB47965.1]
  SAMN06269301_2104 [SNB46636.1]
  SAMN06269301_1257 [SNB45828.1]
  SAMN06269301_2994 (fragment) [SNB47504.1]
  SAMN06269301_1576 [SNB46132.1]
  SAMN06269301_2080 [SNB46612.1]
  SAMN06269301_0455 [SNB45060.1]
  SAMN06269301_3457 [SNB47963.1]
  SAMN06269301_2984 [SNB47494.1]
  SAMN06269301_1577 [SNB46133.1]
  SAMN06269301_2084 [SNB46616.1]
  SAMN06269301_2066 [SNB46598.1]
  SAMN06269301_2079 [SNB46611.1]
  SAMN06269301_2091 [SNB46623.1]
  SAMN06269301_0460 [SNB45065.1]
  SAMN06269301_2068 [SNB46600.1]
GT5
  SAMN06269301_3204 [SNB47712.1]
  SAMN06269301_1601 [SNB46157.1]
GT9
  SAMN06269301_2492 [SNB47018.1]
  SAMN06269301_0757 [SNB45349.1]
  SAMN06269301_0427 [SNB45033.1]
  SAMN06269301_0416 [SNB45022.1]
  SAMN06269301_0425 [SNB45031.1]
GT19
  SAMN06269301_0410 [SNB45016.1]
GT21
  SAMN06269301_1985 [SNB46517.1]
GT26
  SAMN06269301_1580 [SNB46136.1]
GT28
  SAMN06269301_3311 [SNB47817.1]
GT30
  SAMN06269301_0413 [SNB45019.1]
GT35
  SAMN06269301_1660 [SNB46216.1]
  SAMN06269301_1238 [SNB45809.1]
GT51
  SAMN06269301_2601 [SNB47125.1]
  SAMN06269301_3021 [SNB47531.1]
  SAMN06269301_1549 [SNB46108.1]
  SAMN06269301_3054 [SNB47564.1]
GT117
  SAMN06269301_1274 [SNB45845.1]
GT119
  SAMN06269301_0083 [SNB44696.1]
  SAMN06269301_3310 [SNB47816.1]
GTnc
  SAMN06269301_1540 [SNB46100.1]
  SAMN06269301_2106 [SNB46638.1]
  SAMN06269301_2487 [SNB47013.1]
CE11
  SAMN06269301_2253 [SNB46783.1]
  SAMN06269301_1782 [SNB46333.1]
CBM32+CBM32+CBM57
  SAMN06269301_1572 [SNB46128.1]
CBM48+GH13
  SAMN06269301_0609 [SNB45206.1]
  SAMN06269301_2336 [SNB46865.1]
  SAMN06269301_2829 (fragment) [SNB47348.1]
CBM50
  SAMN06269301_3610 [SNB48114.1]
  SAMN06269301_1233 [SNB45804.1]
CBM50+CBM50
  SAMN06269301_1802 [SNB46347.1]
CBM108
  SAMN06269301_3470 [SNB47976.1]
  SAMN06269301_3469 [SNB47975.1]